Organism: Davidia involucrata
Source: MapMan bin assignment (PLAZA 5.0)

Sensor protein (2):
Dinv11489, Dinv33808

Sensor protein (4):
Dinv03628, Dinv44284, Dinv32297, Dinv15165

Transcriptional coactivator (2):
Dinv32210, Dinv21517

MapMan bin: External stimuli response > temperature > sensing and signalling
Identifier: 26.4.1
Parent bin: External stimuli response > temperature
Child terms with annotated genes: External stimuli response > temperature > sensing and signalling > temperature sensor protein (CNGC2) (2); External stimuli response > temperature > sensing and signalling > temperature sensor protein (PHY-B) (4); External stimuli response > temperature > sensing and signalling > transcriptional coactivator (HEMERA) (2)
